Thermogenesis - Balaenoptera acutorostrata scammoni (minke whale)
KEGG pathway bacu04714
Organism: Balaenoptera acutorostrata scammoni (minke whale) (Eukaryotes > Animals > Mammals > Artiodactyla)
Genes are placed on KEGG's reference pathway by orthology. The organism may not use every step.
Class: Organismal Systems > Environmental adaptation

Interactions and regulation (reference wiring, genes placed by orthology)
Triiodothyronine indirectly inhibits PRKAA2 group (PRKAA2, PRKAA1, PRKAB1, PRKAB2, PRKAG3, PRKAG2, PRKAG1).
PRKAA2 group indirectly inhibits L-Noradrenaline.
L-Noradrenaline activates ADRB3.
ADRB3 activates GNAS/103004158 [GNAS].
GNAS/103004158 [GNAS] activates ADCY1 group (ADCY1, ADCY2, ADCY3, ADCY4, ADCY5, ADCY6, ADCY7, ADCY8, ADCY9, ADCY10, 103012311 [ADCY10]).
ADCY1 group activates 3',5'-Cyclic AMP.
3',5'-Cyclic AMP activates PRKACA/PRKACB.
PRKACA/PRKACB activates PLIN1, LIPE, CREB1 group (CREB1, CREB3L2, CREB3, CREB3L4, CREB3L1, CREB3L3, CREB5), KDM3A/KDM3B and MAP3K5 by phosphorylation.
MAP3K5 activates MAP2K3 by phosphorylation.
MAP2K3 activates MAPK13 group (MAPK13, MAPK14, MAPK11, MAPK12, 102999798 [P38]) by phosphorylation.
MAPK13 group activates PPARGC1A and ATF2 by phosphorylation.
PPARGC1A induces expression of UCP1.
ATF2 induces expression of PPARGC1A, FGF21, ZNF516 and UCP1.
ZNF516 binds KDM1A.
KDM3A/KDM3B binds SMARCA2 group (SMARCA2, SMARCA4, SMARCB1, SMARCC2, SMARCC1, SMARCD3, SMARCD1, SMARCD2, SMARCE1, ACTG1, ACTB, ACTL6A, ACTL6B, ARID1A, ARID1B, DPF1, DPF3) and PPARG.
KDM3A/KDM3B induces expression of UCP1.
SMARCA2 group binds PPARG.
CREB1 group induces expression of ZNF516 and UCP1.
PLIN1 acts indirectly on LIPE.
Anandamide activates CNR1.
CNR1 inhibits ADCY1 group.
2-Arachidonoylglycerol activates CNR1.
PRDM16 binds ZNF516 and KDM1A.
Nicotine indirectly inhibits PRKAA2 group.
Estradiol-17beta indirectly inhibits PRKAA2 group.
GCG indirectly inhibits PRKAA2 group.
BMP8B group (BMP8B, 103000722 [BMP8], LOC103008528, 103014954 [BMP8], LOC103020685) indirectly inhibits PRKAA2 group.
Fatty acid activates UCP1.
FGF21 activates FGFR1.
FGFR1 activates FRS2.
FRS2 activates GRB2.
GRB2 activates SOS1/SOS2.
SOS1/SOS2 activates HRAS/KRAS/NRAS.
HRAS/KRAS/NRAS indirectly activates RPS6KA1 group (RPS6KA1, RPS6KA6, RPS6KA2, RPS6KA3).
RPS6KA1 group inhibits TSC1/TSC2 by phosphorylation.
TSC1/TSC2 inhibits RHEB.
RHEB activates RPTOR, MTOR and MLST8.
MTOR binds MLST8.
MTOR activates RPS6KB2/RPS6KB1 by phosphorylation.
RPS6KB2/RPS6KB1 activates RPS6/103010179 [RP-S6e] by phosphorylation.
RPS6/103010179 [RP-S6e] induces expression of UCP1 and FGF21.
RPTOR binds MTOR.
KLB binds FGFR1.
NPR1 activates 3',5'-Cyclic GMP.
3',5'-Cyclic GMP activates PRKG1/PRKG2.
PRKG1/PRKG2 activates PLIN1, LIPE and MAPK13 group by phosphorylation.
AKT1S1 inhibits RPTOR and MTOR.

Genes
SDHA (103005047): succinate dehydrogenase complex flavoprotein subunit A [K00234; EC 1.3.5.1]
SDHB (103013798): succinate dehydrogenase complex iron sulfur subunit B [K00235; EC 1.3.5.1]
SDHC (103010344): succinate dehydrogenase complex subunit C [K00236]
SDHD (103014249): succinate dehydrogenase complex subunit D [K00237]
103010509: cytochrome b-c1 complex subunit Rieske, mitochondrial-like [K00411; EC 7.1.1.8]
103003514: cytochrome c1, heme protein, mitochondrial-like [K00413]
103010896: cytochrome b-c1 complex subunit 1, mitochondrial-like [K00414]
102998746: cytochrome b-c1 complex subunit 2, mitochondrial-like [K00415]
103006696: cytochrome b-c1 complex subunit 6, mitochondrial-like [K00416]
102999929: cytochrome b-c1 complex subunit 7-like [K00417]
103012637: cytochrome b-c1 complex subunit 8-like [K00418]
103013784: cytochrome b-c1 complex subunit 8-like [K00418]
103006928: cytochrome b-c1 complex subunit 9-like [K00419]
103008919: cytochrome b-c1 complex subunit 9-like [K00419]
103010463: cytochrome b-c1 complex subunit 10-like [K00420]
MGLL (103013726): monoglyceride lipase [K01054; EC 3.1.1.23]
ACSL1 (102998238): acyl-CoA synthetase long-chain family member 1 [K01897; EC 6.2.1.3]
ACSL6 (103004073): acyl-CoA synthetase long-chain family member 6 [K01897; EC 6.2.1.3]
ACSL5 (103008321): acyl-CoA synthetase long-chain family member 5 [K01897; EC 6.2.1.3]
ACSL4 (103011356): acyl-CoA synthetase long-chain family member 4 [K01897; EC 6.2.1.3]
ACSL3 (103015610): acyl-CoA synthetase long-chain family member 3 [K01897; EC 6.2.1.3]
LOC130707472 (130707472): F-type H+-transporting ATPase subunit a [K02126]
LOC130707654 (130707654): F-type H+-transporting ATPase subunit a [K02126]
103016559: ATP synthase F(0) complex subunit B1, mitochondrial-like [K02127]
LOC103017023 (103017023): F-type H+-transporting ATPase subunit b [K02127]
ATP5PB (103018718): ATP synthase, H+ transporting, mitochondrial Fo complex subunit B1 [K02127]
LOC130704664 (130704664): F-type H+-transporting ATPase subunit b [K02127]
LOC130708925 (130708925): F-type H+-transporting ATPase subunit b [K02127]
ATP5MC3 (102998854): ATP synthase, H+ transporting, mitochondrial Fo complex subunit C3 (subunit 9) [K02128]
ATP5MC1 (103011431): ATP synthase, H+ transporting, mitochondrial Fo complex subunit C1 (subunit 9) [K02128]
ATP5MC2 (103018588): ATP synthase, H+ transporting, mitochondrial Fo complex subunit C2 (subunit 9) [K02128]
ATP5MF (102997252): F-type H+-transporting ATPase subunit f [K02130]
ATP5PF (103005559): ATP synthase, H+ transporting, mitochondrial Fo complex subunit F6 [K02131]
ATP5F1A (102999628): ATP synthase, H+ transporting, mitochondrial F1 complex, alpha subunit 1, cardiac muscle [K02132]
ATP5F1B (103007275): ATP synthase, H+ transporting, mitochondrial F1 complex, beta polypeptide [K02133; EC 7.1.2.2]
ATP5F1D (103015009): ATP synthase, H+ transporting, mitochondrial F1 complex, delta subunit [K02134]
ATP5F1E (103003422): ATP synthase, H+ transporting, mitochondrial F1 complex, epsilon subunit [K02135]
ATP5F1C (103019263): ATP synthase, H+ transporting, mitochondrial F1 complex, gamma polypeptide 1 [K02136]
ATP5PO (103001215): ATP synthase, H+ transporting, mitochondrial F1 complex, O subunit [K02137]
LOC102998539 (102998539): F-type H+-transporting ATPase subunit d [K02138]
ATP5PD (103004252): ATP synthase, H+ transporting, mitochondrial Fo complex subunit D [K02138]
103003117: F-type H+-transporting ATPase subunit g [K02140]
ATP5MG (103004791): F-type H+-transporting ATPase subunit g [K02140]
103013334: protoheme IX farnesyltransferase, mitochondrial-like [K02257; EC 2.5.1.141]
COX15 (103021086): cytochrome c oxidase assembly protein COX15 homolog [K02259; EC 1.17.99.9]
103000548: cytochrome c oxidase assembly protein subunit 17 [K02260]
103015443: cytochrome c oxidase subunit 4 isoform 1, mitochondrial-like [K02263]
103019629: cytochrome c oxidase subunit 4 isoform 2, mitochondrial-like [K02263]
103003865: cytochrome c oxidase subunit 5A, mitochondrial-like [K02264]
103001279: cytochrome c oxidase subunit 5B, mitochondrial-like [K02265]
103015197: cytochrome c oxidase subunit 5B, mitochondrial-like [K02265]
103006136: cytochrome c oxidase subunit 6A2, mitochondrial-like [K02266]
103008559: cytochrome c oxidase subunit 6A1, mitochondrial-like [K02266]
103005093: cytochrome c oxidase subunit 6B2-like [K02267]
103015043: cytochrome c oxidase subunit 6B1-like [K02267]
LOC114236522 (114236522): cytochrome c oxidase subunit 6c [K02268]
LOC114236623 (114236623): cytochrome c oxidase subunit 6c [K02268]
LOC114238518 (114238518): cytochrome c oxidase subunit 6c [K02268]
103003421: cytochrome c oxidase subunit 7A1, mitochondrial-like [K02270]
COX7A2L (103017759): cytochrome c oxidase subunit 7A-related protein, mitochondrial-like [K02270]
103019426: cytochrome c oxidase subunit 7A2, mitochondrial-like [K02270]
LOC103011737 (103011737): cytochrome c oxidase subunit 7B2, mitochondrial-like [K02271]
LOC103017687 (103017687): cytochrome c oxidase subunit 7B, mitochondrial-like [K02271]
LOC103019246 (103019246): cytochrome c oxidase subunit 7B, mitochondrial-like [K02271]
103013789: cytochrome c oxidase subunit 7C, mitochondrial-like [K02272]
103001251: cytochrome c oxidase subunit 8C, mitochondrial-like [K02273]
103010006: cytochrome c oxidase subunit 8C, mitochondrial-like [K02273]
103010848: cytochrome c oxidase subunit 8A, mitochondrial-like [K02273]
HRAS (103006545): HRas proto-oncogene, GTPase [K02833]
RPS6 (103003760): ribosomal protein S6 [K02991]
103010179: small subunit ribosomal protein S6e [K02991]
SOS1 (102999196): SOS Ras/Rac guanine nucleotide exchange factor 1 [K03099]
SOS2 (103019365): SOS Ras/Rho guanine nucleotide exchange factor 2 [K03099]
NDUFS1 (103020178): NADH:ubiquinone oxidoreductase core subunit S1 [K03934; EC 7.1.1.2]
NDUFS2 (103013023): NADH:ubiquinone oxidoreductase core subunit S2 [K03935; EC 7.1.1.2]
NDUFS3 (103002843): NADH:ubiquinone oxidoreductase core subunit S3 [K03936; EC 7.1.1.2]
NDUFS4 (103018097): NADH:ubiquinone oxidoreductase subunit S4 [K03937]
NDUFS5 (103014501): NADH:ubiquinone oxidoreductase subunit S5 [K03938]
NDUFS6 (103001627): NADH:ubiquinone oxidoreductase subunit S6 [K03939]
NDUFS7 (102999358): NADH:ubiquinone oxidoreductase core subunit S7 [K03940; EC 7.1.1.2]
NDUFS8 (103006544): NADH:ubiquinone oxidoreductase core subunit S8 [K03941; EC 7.1.1.2]
NDUFV1 (103003730): NADH:ubiquinone oxidoreductase core subunit V1 [K03942; EC 7.1.1.2]
NDUFV2 (103018290): NADH:ubiquinone oxidoreductase core subunit V2 [K03943; EC 7.1.1.2]
NDUFV3 (103020190): NADH:ubiquinone oxidoreductase subunit V3 [K03944]
NDUFA2 (103002082): NADH:ubiquinone oxidoreductase subunit A2 [K03946]
NDUFA3 (103016522): NADH:ubiquinone oxidoreductase subunit A3 [K03947]
COXFA4 (103008316): NDUFA4, mitochondrial complex associated [K03948]
COXFA4L2 (103012877): NDUFA4, mitochondrial complex associated like 2 [K03948]
NDUFA5 (103012110): NADH dehydrogenase [ubiquinone] 1 alpha subcomplex subunit 5-like [K03949]
NDUFA6 (103006826): NADH:ubiquinone oxidoreductase subunit A6 [K03950]
NDUFA7 (103009458): NADH:ubiquinone oxidoreductase subunit A7 [K03951]
NDUFA8 (103005817): NADH:ubiquinone oxidoreductase subunit A8 [K03952]
NDUFA9 (102999953): NADH:ubiquinone oxidoreductase subunit A9 [K03953]
NDUFA10 (103007690): NADH:ubiquinone oxidoreductase subunit A10 [K03954]
103001609: acyl carrier protein, mitochondrial-like [K03955]
NDUFAB1 (103003298): NADH:ubiquinone oxidoreductase subunit AB1 [K03955]
NDUFA11 (103005308): NADH:ubiquinone oxidoreductase subunit A11 [K03956]
NDUFB1 (103016811): uncharacterized LOC103016811 [K03957]
NDUFB2 (103009696): NADH:ubiquinone oxidoreductase subunit B2 [K03958]
103017454: NADH dehydrogenase [ubiquinone] 1 beta subcomplex subunit 2, mitochondrial-like [K03958]
NDUFB3 (103001064): NADH:ubiquinone oxidoreductase subunit B3 [K03959]
NDUFB4 (103021069): NADH:ubiquinone oxidoreductase subunit B4 [K03960]
NDUFB5 (103000630): NADH:ubiquinone oxidoreductase subunit B5 [K03961]
NDUFB6 (103021055): NADH:ubiquinone oxidoreductase subunit B6 [K03962]
NDUFB7 (103020517): NADH:ubiquinone oxidoreductase subunit B7 [K03963]
NDUFB8 (103011102): NADH:ubiquinone oxidoreductase subunit B8 [K03964]
NDUFB9 (103012923): NADH:ubiquinone oxidoreductase subunit B9 [K03965]
NDUFB10 (103000659): NADH:ubiquinone oxidoreductase subunit B10 [K03966]
NDUFC1 (102999688): NADH:ubiquinone oxidoreductase subunit C1 [K03967]
NDUFC2 (103013847): NADH:ubiquinone oxidoreductase subunit C2 [K03968]
ADRB3 (103018060): adrenoceptor beta 3 [K04143]
CNR1 (103012771): cannabinoid receptor 1 [K04277]
PRKACA (103000011): protein kinase cAMP-activated catalytic subunit alpha [K04345; EC 2.7.11.11]
PRKACB (103008319): protein kinase cAMP-activated catalytic subunit beta [K04345; EC 2.7.11.11]
FGFR1 (103017733): fibroblast growth factor receptor 1 [K04362; EC 2.7.10.1]
GRB2 (103010512): growth factor receptor bound protein 2 [K04364]
RPS6KA1 (102998068): ribosomal protein S6 kinase A1 [K04373; EC 2.7.11.1]
RPS6KA6 (103001540): ribosomal protein S6 kinase, 90kDa, polypeptide 6 [K04373; EC 2.7.11.1]
RPS6KA2 (103001596): ribosomal protein S6 kinase A2 [K04373; EC 2.7.11.1]
RPS6KA3 (103013427): ribosomal protein S6 kinase A3 [K04373; EC 2.7.11.1]
MAP3K5 (102999328): mitogen-activated protein kinase kinase kinase 5 [K04426; EC 2.7.11.25]
MAP2K3 (103019100): mitogen-activated protein kinase kinase 3 [K04432; EC 2.7.12.2]
102999798: mitogen-activated protein kinase 12-like [K04441; EC 2.7.11.24]
MAPK13 (103002378): mitogen-activated protein kinase 13 [K04441; EC 2.7.11.24]
MAPK14 (103008537): mitogen-activated protein kinase 14 [K04441; EC 2.7.11.24]
MAPK11 (103009561): p38 MAP kinase [K04441; EC 2.7.11.24]
MAPK12 (103009947): mitogen-activated protein kinase 12 [K04441; EC 2.7.11.24]
ATF2 (102999133): activating transcription factor 2 [K04450]
103004158: neuroendocrine secretory protein 55-like [K04632]
GNAS (103004432): GNAS complex locus [K04632]
RPS6KB2 (102998750): ribosomal protein S6 kinase B2 [K04688; EC 2.7.11.1]
RPS6KB1 (103019799): ribosomal protein S6 kinase B1 [K04688; EC 2.7.11.1]
GCG (103013368): glucagon [K05259]
ACTG1 (103005004): actin gamma 1 [K05692]
ACTB (103015338): actin beta [K05692]
CREB1 (103017577): cAMP responsive element binding protein 1 [K05870]
LIPE (103006716): lipase E, hormone sensitive type [K07188; EC 3.1.1.79]
PRKAA2 (103018222): protein kinase AMP-activated catalytic subunit alpha 2 [K07198; EC 2.7.11.31]
PRKAA1 (103019090): protein kinase AMP-activated catalytic subunit alpha 1 [K07198; EC 2.7.11.31]
PRKAB1 (103015065): protein kinase AMP-activated non-catalytic subunit beta 1 [K07199]
PRKAB2 (103019135): protein kinase AMP-activated non-catalytic subunit beta 2 [K07199]
PRKAG3 (102999310): protein kinase AMP-activated non-catalytic subunit gamma 3 [K07200]
PRKAG2 (103000853): protein kinase AMP-activated non-catalytic subunit gamma 2 [K07200]
PRKAG1 (103017735): protein kinase AMP-activated non-catalytic subunit gamma 1 [K07200]
PPARGC1A (103001143): alpha peroxisome proliferator-activated receptor gamma coactivator 1-alpha [K07202]
MTOR (103004460): mechanistic target of rapamycin [K07203; EC 2.7.11.1]
RPTOR (103001225): regulatory associated protein of MTOR complex 1 [K07204]
TSC1 (103010162): tuberous sclerosis 1 [K07206]
TSC2 (103008177): tuberous sclerosis 2 [K07207]
RHEB (103000566): Ras homolog enriched in brain [K07208]
PRKG1 (103012801): protein kinase, cGMP-dependent, type I [K07376; EC 2.7.11.12]
KRAS (103015457): KRAS proto-oncogene, GTPase [K07827]
NRAS (103004931): neuroblastoma RAS viral oncogene homolog [K07828]
ADCY1 (102998650): adenylate cyclase 1 [K08041; EC 4.6.1.1]
ADCY2 (103020085): adenylate cyclase 2 [K08042; EC 4.6.1.1]
ADCY3 (103020845): adenylate cyclase 3 [K08043; EC 4.6.1.1]
ADCY4 (103005549): adenylate cyclase 4 [K08044; EC 4.6.1.1]
ADCY5 (103006764): adenylate cyclase 5 [K08045; EC 4.6.1.1]
ADCY6 (103014094): adenylate cyclase 6 [K08046; EC 4.6.1.1]
ADCY7 (102997912): adenylate cyclase 7 [K08047; EC 4.6.1.1]
ADCY8 (103019172): adenylate cyclase 8 [K08048; EC 4.6.1.1]
ADCY9 (103016058): adenylate cyclase 9 [K08049; EC 4.6.1.1]
MLST8 (103018020): MTOR associated protein, LST8 homolog [K08266]
PPARG (103013413): peroxisome proliferator activated receptor gamma [K08530]
CPT1A (103011201): carnitine palmitoyltransferase 1A [K08765; EC 2.3.1.21]
CPT2 (103007290): carnitine palmitoyltransferase 2 [K08766; EC 2.3.1.21]
PLIN1 (103016033): perilipin-1 [K08768]
UCP1 (103019342): uncoupling protein 1 [K08769]
NDUFAF3 (103003435): NADH dehydrogenase [ubiquinone] 1 alpha subcomplex assembly factor 3 [K09008]
CREB5 (103009193): cAMP responsive element binding protein 5 [K09047]
CREB3L2 (102999898): cAMP responsive element binding protein 3 like 2 [K09048]
CREB3 (103001736): cAMP responsive element binding protein 3 [K09048]
CREB3L4 (103003868): cAMP responsive element binding protein 3 like 4 [K09048]
CREB3L1 (103007680): cAMP responsive element binding protein 3 like 1 [K09048]
CREB3L3 (103018056): cAMP responsive element binding protein 3 like 3 [K09048]
ADCY10 (103004098): adenylate cyclase 10, soluble [K11265; EC 4.6.1.1]
103012311: adenylate cyclase type 10-like [K11265; EC 4.6.1.1]
ACTL6A (103001379): actin like 6A [K11340]
NDUFB11 (103001938): NADH:ubiquinone oxidoreductase subunit B11 [K11351]
NDUFA12 (103014946): NADH:ubiquinone oxidoreductase subunit A12 [K11352]
NDUFA13 (103017626): NADH:ubiquinone oxidoreductase subunit A13 [K11353]
SIRT6 (103017769): sirtuin 6 [K11416; EC 2.3.1.286]
KDM1A (103012479): lysine demethylase 1A [K11450; EC 1.14.99.66]
SMARCA2 (102998444): SWI/SNF related, matrix associated, actin dependent regulator of chromatin, subfamily a, member 2 [K11647; EC 5.6.2.-]
SMARCA4 (103009267): SWI/SNF related, matrix associated, actin dependent regulator of chromatin, subfamily a, member 4 [K11647; EC 5.6.2.-]
SMARCB1 (103001557): SWI/SNF related, matrix associated, actin dependent regulator of chromatin, subfamily b, member 1 [K11648]
SMARCC2 (103014193): SWI/SNF related, matrix associated, actin dependent regulator of chromatin subfamily c member 2 [K11649]
SMARCC1 (103018342): SWI/SNF related, matrix associated, actin dependent regulator of chromatin subfamily c member 1 [K11649]
SMARCD3 (102999290): SWI/SNF related, matrix associated, actin dependent regulator of chromatin, subfamily d, member 3 [K11650]
SMARCD1 (103006388): SWI/SNF related, matrix associated, actin dependent regulator of chromatin, subfamily d, member 1 [K11650]
SMARCD2 (103018381): SWI/SNF related, matrix associated, actin dependent regulator of chromatin, subfamily d, member 2 [K11650]
SMARCE1 (103011630): SWI/SNF related, matrix associated, actin dependent regulator of chromatin, subfamily e, member 1 [K11651]
ACTL6B (103000574): actin like 6B [K11652]
ARID1A (103008389): AT-rich interaction domain 1A [K11653]
ARID1B (103016075): AT rich interactive domain 1B (SWI1-like) [K11653]
NPR1 (103006879): natriuretic peptide receptor 1 [K12323; EC 4.6.1.2]
NPPA (102997559): natriuretic peptide A [K12334]
NPPB (102997270): natriuretic peptide B [K12335]
FRS2 (103015944): fibroblast growth factor receptor substrate 2 [K12461]
SLC25A20 (103007714): solute carrier family 25 member 20 [K15109]
KDM3A (103000070): lysine demethylase 3A [K15601; EC 1.14.11.65]
KDM3B (103014807): lysine demethylase 3B [K15601; EC 1.14.11.65]
AKT1S1 (103005941): AKT1 substrate 1 [K16184]
103000722: bone morphogenetic protein 8A-like [K16622]
LOC103008528 (103008528): bone morphogenetic protein 8 [K16622]
103014954: bone morphogenetic protein 8A-like [K16622]
BMP8B (103015222): bone morphogenetic protein 8b [K16622]
LOC103020685 (103020685): bone morphogenetic protein 8B-like [K16622]
PNPLA2 (102997570): patatin like phospholipase domain containing 2 [K16816; EC 3.1.1.3]
LOC103016869 (103016869): mitochondrial inner membrane protein COX18-like [K17797]
NDUFAF1 (103003687): NADH dehydrogenase [ubiquinone] 1 alpha subcomplex assembly factor 1 [K18159]
NDUFAF2 (103000352): NADH dehydrogenase [ubiquinone] 1 alpha subcomplex assembly factor 2 [K18160]
NDUFAF4 (103011291): NADH dehydrogenase [ubiquinone] 1 alpha subcomplex assembly factor 4 [K18161]
NDUFAF5 (103013094): NADH dehydrogenase [ubiquinone] 1 alpha subcomplex assembly factor 5 [K18162; EC 2.1.1.-]
NDUFAF6 (103009639): NADH dehydrogenase [ubiquinone] 1 alpha subcomplex assembly factor 6 [K18163]
NDUFAF7 (103005578): NADH dehydrogenase [ubiquinone] 1 alpha subcomplex assembly factor 7 [K18164]
103007417: cytochrome c oxidase assembly factor 1 [K18173]
103009485: cytochrome c oxidase assembly factor 4 [K18177]
103014643: cytochrome c oxidase assembly factor 5 [K18178]
103001175: cytochrome c oxidase assembly factor 6 [K18179]
103010880: cytochrome c oxidase assembly factor 7 [K18180]
103006184: cytochrome c oxidase assembly protein subunit 19 [K18183]
103003127: cytochrome c oxidase assembly protein subunit 20 [K18184]
PRKG2 (103013933): protein kinase, cGMP-dependent, type II [K19477; EC 2.7.11.12]
CPT1B (103015428): carnitine palmitoyltransferase 1B [K19523; EC 2.3.1.21]
CPT1C (103003703): carnitine palmitoyltransferase 1C [K19524; EC 2.3.1.21]
DPF1 (102999274): double PHD fingers 1 [K22198]
DPF3 (102999385): double PHD fingers 3 [K22198]
KLB (103018675): klotho beta [K22404]
PRDM16 (102999753): PR/SET domain 16 [K22410; EC 2.1.1.367]
ZNF516 (102998759): zinc finger protein 516 [K22411]
FGF21 (103016083): fibroblast growth factor 21 [K22429]
NDUFAF8 (103016177): NADH dehydrogenase [ubiquinone] 1 alpha subcomplex assembly factor 8 [K24726]
